MapMan bin: Cytoskeleton organisation > microfilament network > actin polymerisation > Arp2/3 actin polymerization initiation complex > component Arp3
Species: Sorghum bicolor
Database: MapMan bin assignment (PLAZA 5.0)
Identifier: 20.2.2.1.2
Parent bin: Cytoskeleton organisation > microfilament network > actin polymerisation > Arp2/3 actin polymerization initiation complex

Genes assigned to this bin (2):
- LOC110434588 (actin-related protein 3)
- LOC8066138 (actin-related protein 3)
